Prostaglandin biosynthesis in Drosophila ananassae

Class: Lipid metabolism. Proteins placed by automatic annotation (unreviewed entries).

Other members. Genes: Dana\GF10514 (GF10514, B3M4F9)
